Clusters of the STRING functional association network
Organism: Erythranthe guttata

PLATZ transcription factor, and Zn-cluster domain: A0A022Q6Z1, A0A022QRT5, A0A022R7V7, A0A022R9A5, A0A022RNC8
Mixed, incl. Basic leucine zipper 8/43, and Plant specific eukaryotic initiation factor 4B: A0A022PTY6, A0A022Q5V8, A0A022QPK8, A0A022QQZ8, A0A022QYA1, A0A022QYL6, A0A022R564, A0A022RHY3, A0A022RW26, A0A022RWC0, A0A022RWX1, A0A022S384
Mixed, incl. Basic leucine zipper 8/43, and Zn-cluster domain: A0A022QQZ8, A0A022QYA1, A0A022QYL6, A0A022R564, A0A022RWC0, A0A022RWX1
Mixed, incl. Basic leucine zipper 8/43, and Plant specific eukaryotic initiation factor 4B: A0A022Q5V8, A0A022QPK8, A0A022RHY3, A0A022RW26, A0A022S384
Mixed, incl. Proteoglycan biosynthetic process, and Dehydration-responsive element-binding protein 1A-I: A0A022PR66, A0A022PSA5, A0A022QEI1, A0A022QHR2, A0A022QRD9, A0A022RCA3
RING finger protein Unkempt-like, and Dehydration-responsive element-binding protein 1A-I: A0A022PT32, A0A022PUQ7, A0A022Q0H0, A0A022QP31, A0A022RG62
PRA1 family protein, and Pat1-like: A0A022PVI8, A0A022Q808, A0A022RSU9, A0A022RY96, A0A022S563
Photosystem II: A0A022PPP3, A0A022PQB8, A0A022PR48, A0A022PVU9, A0A022PXQ3, A0A022Q3X9, A0A022Q5Q4, A0A022QCI9, A0A022QCW8, A0A022QD35, A0A022QE08, A0A022QEG4, A0A022QFW6, A0A022QG40, A0A022QH66, A0A022QHK9, A0A022QIH8, A0A022QJH4, A0A022QJQ5, A0A022QKK8, A0A022QKS3, A0A022QKS7, A0A022QLM2, A0A022QLN0, A0A022QLV1, A0A022QM42, A0A022QMY1, A0A022QNX3, A0A022QPU1, A0A022QQQ3, A0A022QRH7, A0A022QRQ5, A0A022QT08, A0A022QUV3, A0A022R0W0, A0A022R0W5, A0A022R2V5, A0A022R4K2, A0A022R758, A0A022RC08, A0A022RGL6, A0A022RGQ4, A0A022RI57, A0A022RK16, A0A022RQ50, A0A022RS91, A0A022RT42, A0A022RT87, A0A022RT96, A0A022RU42, A0A022RVM1, A0A022RWJ5, A0A022RYB3, A0A022S395, A0A022S3K9
Photosystem II: A0A022PPP3, A0A022PQB8, A0A022PR48, A0A022PVU9, A0A022PXQ3, A0A022Q3X9, A0A022Q5Q4, A0A022QCI9, A0A022QCW8, A0A022QEG4, A0A022QFW6, A0A022QH66, A0A022QHK9, A0A022QIH8, A0A022QJH4, A0A022QJQ5, A0A022QKK8, A0A022QKS3, A0A022QKS7, A0A022QLM2, A0A022QLN0, A0A022QM42, A0A022QMY1, A0A022QNX3, A0A022QPU1, A0A022QQQ3, A0A022QRH7, A0A022QRQ5, A0A022QT08, A0A022QUV3, A0A022R0W0, A0A022R0W5, A0A022R2V5, A0A022R4K2, A0A022R758, A0A022RGL6, A0A022RGQ4, A0A022RQ50, A0A022RS91, A0A022RT42, A0A022RT87, A0A022RT96, A0A022RU42, A0A022RVM1, A0A022RWJ5, A0A022RYB3, A0A022S395, A0A022S3K9
Chlorophyll, and Oxygen evolving activity: A0A022PPP3, A0A022PQB8, A0A022PR48, A0A022PVU9, A0A022PXQ3, A0A022Q3X9, A0A022QCI9, A0A022QCW8, A0A022QEG4, A0A022QFW6, A0A022QH66, A0A022QHK9, A0A022QIH8, A0A022QJH4, A0A022QJQ5, A0A022QKK8, A0A022QKS3, A0A022QLM2, A0A022QLN0, A0A022QM42, A0A022QMY1, A0A022QNX3, A0A022QPU1, A0A022QRH7, A0A022QRQ5, A0A022QT08, A0A022QUV3, A0A022R0W0, A0A022R0W5, A0A022R2V5, A0A022RGL6, A0A022RGQ4, A0A022RQ50, A0A022RS91, A0A022RT42, A0A022RT87, A0A022RT96, A0A022RU42, A0A022RVM1, A0A022RWJ5, A0A022RYB3, A0A022S3K9
Photosystem II: A0A022PPP3, A0A022PQB8, A0A022PR48, A0A022PVU9, A0A022Q3X9, A0A022QCI9, A0A022QCW8, A0A022QEG4, A0A022QFW6, A0A022QH66, A0A022QIH8, A0A022QJH4, A0A022QJQ5, A0A022QKK8, A0A022QKS3, A0A022QLM2, A0A022QLN0, A0A022QM42, A0A022QMY1, A0A022QRH7, A0A022QRQ5, A0A022QT08, A0A022QUV3, A0A022R0W0, A0A022R0W5, A0A022R2V5, A0A022RGL6, A0A022RQ50, A0A022RS91, A0A022RT42, A0A022RT87, A0A022RT96, A0A022RU42, A0A022RVM1, A0A022RWJ5, A0A022RYB3, A0A022S3K9
Photosystem II: A0A022PPP3, A0A022PQB8, A0A022PR48, A0A022PVU9, A0A022Q3X9, A0A022QCI9, A0A022QCW8, A0A022QEG4, A0A022QFW6, A0A022QH66, A0A022QIH8, A0A022QJH4, A0A022QJQ5, A0A022QKK8, A0A022QM42, A0A022QMY1, A0A022QRH7, A0A022QRQ5, A0A022QT08, A0A022QUV3, A0A022R0W0, A0A022R2V5, A0A022RGL6, A0A022RQ50, A0A022RS91, A0A022RT42, A0A022RT96, A0A022RU42, A0A022RVM1, A0A022RWJ5, A0A022RYB3, A0A022S3K9
Photosystem II: A0A022PPP3, A0A022PQB8, A0A022PR48, A0A022Q3X9, A0A022QCI9, A0A022QCW8, A0A022QEG4, A0A022QFW6, A0A022QH66, A0A022QJH4, A0A022QKK8, A0A022QM42, A0A022QMY1, A0A022QRH7, A0A022QRQ5, A0A022QUV3, A0A022R0W0, A0A022R2V5, A0A022RGL6, A0A022RQ50, A0A022RS91, A0A022RT42, A0A022RT96, A0A022RVM1, A0A022RWJ5, A0A022RYB3, A0A022S3K9
Electron transporter, transferring electrons within the cyclic electron transport pathway of photosynthesis activity, and Photosystem II: A0A022PPP3, A0A022PQB8, A0A022PR48, A0A022Q3X9, A0A022QCI9, A0A022QCW8, A0A022QEG4, A0A022QH66, A0A022QJH4, A0A022QMY1, A0A022QRH7, A0A022QRQ5, A0A022R0W0, A0A022R2V5, A0A022RGL6, A0A022RQ50, A0A022RS91, A0A022RT42, A0A022RVM1, A0A022RWJ5, A0A022RYB3, A0A022S3K9
Electron transporter, transferring electrons within the cyclic electron transport pathway of photosynthesis activity, and Photosystem II oxygen evolving complex: A0A022PPP3, A0A022PQB8, A0A022PR48, A0A022Q3X9, A0A022QEG4, A0A022QJH4, A0A022QMY1, A0A022QRH7, A0A022QRQ5, A0A022R0W0, A0A022R2V5, A0A022RQ50, A0A022RS91, A0A022RT42, A0A022RVM1, A0A022RWJ5, A0A022RYB3
Electron transporter, transferring electrons within the cyclic electron transport pathway of photosynthesis activity, and Light-harvesting complex: A0A022PPP3, A0A022PR48, A0A022Q3X9, A0A022QEG4, A0A022QJH4, A0A022QRQ5, A0A022R2V5, A0A022RQ50, A0A022RT42, A0A022RVM1, A0A022RYB3
Electron transporter, transferring electrons within the cyclic electron transport pathway of photosynthesis activity, and Protein stabilization: A0A022QEG4, A0A022QRQ5, A0A022RQ50, A0A022RVM1, A0A022RYB3
Photosynthetic reaction centre, L/M: A0A022QE08, A0A022QG40, A0A022RC08, A0A022RI57, A0A022RK16
Photosystem I, and Photosynthetic electron transport in photosystem I: A0A022PQN5, A0A022PRV7, A0A022PS24, A0A022PTE2, A0A022PUR8, A0A022PWK9, A0A022PYS8, A0A022Q1R1, A0A022Q437, A0A022Q4P3, A0A022Q4Z7, A0A022Q6M3, A0A022Q8V4, A0A022QAR7, A0A022QAT7, A0A022QCM7, A0A022QCX3, A0A022QD78, A0A022QDY1, A0A022QFW9, A0A022QG51, A0A022QIY2, A0A022QKW6, A0A022QMC9, A0A022QMM1, A0A022QMN8, A0A022QSK4, A0A022QX81, A0A022QYX2, A0A022QZT8, A0A022R016, A0A022R1C9, A0A022R2H3, A0A022R3W8, A0A022R6N1, A0A022RCG8, A0A022RHZ5, A0A022RJ46, A0A022RKW3, A0A022RN78, A0A022RUY4, A0A022RYP9, A0A022S0R4, A0A022S1E3, A0A022S421
Photosystem I: A0A022PS24, A0A022PTE2, A0A022PUR8, A0A022Q4P3, A0A022Q4Z7, A0A022QAR7, A0A022QCM7, A0A022QCX3, A0A022QD78, A0A022QDY1, A0A022QFW9, A0A022QG51, A0A022QIY2, A0A022QKW6, A0A022QMC9, A0A022QMN8, A0A022QSK4, A0A022R3W8, A0A022R6N1, A0A022RHZ5, A0A022RKW3, A0A022RN78, A0A022RUY4, A0A022RYP9, A0A022S0R4, A0A022S1E3
Mixed, incl. Photosystem I reaction center, and Response to low light intensity stimulus: A0A022PS24, A0A022PTE2, A0A022Q4P3, A0A022Q4Z7, A0A022QAR7, A0A022QCX3, A0A022QD78, A0A022QDY1, A0A022QFW9, A0A022QG51, A0A022QIY2, A0A022QMN8, A0A022RHZ5, A0A022RYP9, A0A022S0R4, A0A022S1E3
Mixed, incl. Photosystem I reaction center, and Photosystem I psaG / psaK: A0A022PS24, A0A022PTE2, A0A022QCX3, A0A022QD78, A0A022QG51, A0A022QIY2, A0A022QMN8, A0A022RHZ5, A0A022RYP9, A0A022S0R4, A0A022S1E3
Photosystem I psaG / psaK, and Response to low light intensity stimulus: A0A022PS24, A0A022QD78, A0A022QIY2, A0A022QMN8, A0A022S1E3
Photosystem I PsaA/PsaB, and PsaD: A0A022PUR8, A0A022QCM7, A0A022QKW6, A0A022R6N1, A0A022RKW3, A0A022RN78
Mixed, incl. Photosynthetic electron transport in photosystem I, and Nitrite reductase complex [NAD(P)H]: A0A022PQN5, A0A022PWK9, A0A022PYS8, A0A022Q1R1, A0A022Q437, A0A022Q6M3, A0A022Q8V4, A0A022QAT7, A0A022QX81, A0A022QYX2, A0A022QZT8, A0A022R2H3, A0A022RCG8, A0A022RJ46, A0A022S421
Photosynthetic electron transport in photosystem I, and Photosynthetic NDH subunit of lumenal location 4/FKBP13-like: A0A022PYS8, A0A022Q1R1, A0A022Q8V4, A0A022QAT7, A0A022QX81, A0A022QYX2, A0A022R2H3, A0A022RCG8, A0A022RJ46, A0A022S421
Photosynthetic electron transport in photosystem I: A0A022PYS8, A0A022Q1R1, A0A022QAT7, A0A022R2H3, A0A022RJ46
PsbP: A0A022PRG4, A0A022PYM3, A0A022Q284, A0A022Q2Q8, A0A022R9B6
SLC26A/SulP transporter, and HCO3- transporter family: A0A022PRX3, A0A022PWA2, A0A022PZ39, A0A022Q622, A0A022QRU7, A0A022QV87, A0A022QWW0, A0A022QZ52, A0A022RB89, A0A022RET6, A0A022RJC6, A0A022RL17, A0A022RUD7, A0A022RUS5, A0A022RXA6, A0A022S260, A0A022S3C5
SLC26A/SulP transporter, and delta4-3-oxosteroid 5beta-reductase activity: A0A022PRX3, A0A022PWA2, A0A022QRU7, A0A022QV87, A0A022QWW0, A0A022QZ52, A0A022RB89, A0A022RET6, A0A022RUD7, A0A022RUS5, A0A022RXA6
SLC26A/SulP transporter, and HCO3- transporter family: A0A022PRX3, A0A022PWA2, A0A022QRU7, A0A022RET6, A0A022RUD7, A0A022RXA6
delta4-3-oxosteroid 5beta-reductase activity, and Sulfate permease family: A0A022QV87, A0A022QWW0, A0A022QZ52, A0A022RB89, A0A022RUS5
Mixed, incl. Lipase, GDSL, active site, and Protein ENHANCED DISEASE RESISTANCE 2, C-terminal: A0A022PW68, A0A022Q7I3, A0A022QAC9, A0A022QMI1, A0A022QR56, A0A022QX74, A0A022R1I7, A0A022RAA7, A0A022REH5, A0A022RG58, A0A022RJS7
Mixed, incl. Folic acid binding, and IMP dehydrogenase / GMP reductase domain: A0A022PW68, A0A022Q7I3, A0A022QR56, A0A022R1I7, A0A022RAA7
Zinc finger, C3HC4 type (RING finger), and PGG domain: A0A022Q0Q4, A0A022QI08, A0A022QY56, A0A022RJG7, A0A022RLV1
Parallel beta-helix repeat, and Polygalacturonase activity: A0A022Q0B8, A0A022Q3K1, A0A022Q483, A0A022Q6Z2, A0A022QAY6, A0A022QBS7, A0A022QBY8, A0A022QD05, A0A022QDS6, A0A022QE61, A0A022QL27, A0A022QNT2, A0A022QPI9, A0A022QPQ7, A0A022QQ73, A0A022QS85, A0A022R0R0, A0A022R6B9, A0A022R893, A0A022RBJ1, A0A022RF50, A0A022RH93, A0A022RI00, A0A022RI64, A0A022RJS2, A0A022RQ93, A0A022RQH2, A0A022RRP3, A0A022RRP5, A0A022RRP7, A0A022RRV8, A0A022RSH8, A0A022RTN9, A0A022RUW2, A0A022RVC8, A0A022RWQ7, A0A022RY16, A0A022RYE6, A0A022S5R9
Glycoside hydrolase, family 28, and Sulphate anion transporter, conserved site: A0A022Q0B8, A0A022Q3K1, A0A022Q483, A0A022QAY6, A0A022QBS7, A0A022QBY8, A0A022QD05, A0A022QDS6, A0A022QE61, A0A022QL27, A0A022QPI9, A0A022QPQ7, A0A022QQ73, A0A022QS85, A0A022R0R0, A0A022R6B9, A0A022R893, A0A022RF50, A0A022RH93, A0A022RI00, A0A022RI64, A0A022RJS2, A0A022RQ93, A0A022RQH2, A0A022RRP3, A0A022RRP7, A0A022RRV8, A0A022RSH8, A0A022RTN9, A0A022RUW2, A0A022RVC8, A0A022RYE6, A0A022S5R9
Parallel beta-helix repeat, and Polygalacturonase activity: A0A022Q0B8, A0A022Q3K1, A0A022Q483, A0A022QAY6, A0A022QBS7, A0A022QBY8, A0A022QD05, A0A022QDS6, A0A022QL27, A0A022QPQ7, A0A022QS85, A0A022R6B9, A0A022R893, A0A022RH93, A0A022RI00, A0A022RI64, A0A022RJS2, A0A022RQ93, A0A022RQH2, A0A022RRP3, A0A022RRP7, A0A022RRV8, A0A022RSH8, A0A022RTN9, A0A022RUW2, A0A022RYE6, A0A022S5R9
Parallel beta-helix repeat, and Polygalacturonase activity: A0A022Q3K1, A0A022Q483, A0A022QAY6, A0A022QBS7, A0A022QD05, A0A022QDS6, A0A022QL27, A0A022QPQ7, A0A022R893, A0A022RI00, A0A022RI64, A0A022RJS2, A0A022RQ93, A0A022RQH2, A0A022RRP3, A0A022RRP7, A0A022RRV8, A0A022RSH8, A0A022RTN9, A0A022RUW2, A0A022RYE6
Polygalacturonase activity: A0A022Q483, A0A022QD05, A0A022QPQ7, A0A022RI00, A0A022RI64, A0A022RQH2, A0A022RRP3, A0A022RRP7, A0A022RSH8, A0A022RUW2
